Cellular respiration > tricarboxylic acid cycle > aconitase
Oryza sativa ssp. indica, MapMan bin assignment (PLAZA 5.0)

Identifier: 2.3.2
Parent bin: Cellular respiration > tricarboxylic acid cycle

Genes assigned to this bin (2):
- OsR498G0815345200.01
- OsR498G0305191400.01
